MapMan bin: Chromatin organisation > post-translational histone modification > histone lysine methylation > AOD group histone demethylase activities
Species: Fragaria vesca
Database: MapMan bin assignment (PLAZA 5.0)
Identifier: 12.3.3.7
Parent bin: Chromatin organisation > post-translational histone modification > histone lysine methylation
Child terms with annotated genes: Chromatin organisation > post-translational histone modification > histone lysine methylation > AOD group histone demethylase activities > lysine-specific demethylase (LDL/KDM1) (3); Chromatin organisation > post-translational histone modification > histone lysine methylation > AOD group histone demethylase activities > lysine-specific demethylase (LDL3) (1)

Chromatin organisation > post-translational histone modification > histone lysine methylation > AOD group histone demethylase activities > lysine-specific demethylase (LDL/KDM1) (3):
FvH4_2g37680, FvH4_7g18750, FvH4_3g20840

Chromatin organisation > post-translational histone modification > histone lysine methylation > AOD group histone demethylase activities > lysine-specific demethylase (LDL3) (1):
FvH4_2g39110
